Vancomycin resistance - Devosia rhodophyticola
KEGG pathway drp01502
Organism: Devosia rhodophyticola (Prokaryotes > Bacteria > Alphaproteobacteria > Devosia)
Derived from the reference map by orthology, which does not show that the pathway is active here.
Class: Human Diseases > Drug resistance: antimicrobial

Vancomycin (VCM) is a glycopeptide antibiotic agent that inhibits the synthesis of peptidolgycan in the production of bacterial cell walls. It is active in most Gram-positive bacteria and acts by binding to the D-Ala-D-Ala C-terminus of pentapeptide, thus blocking the addition of subunits to the peptidoglycan backbone. The resistance to VCM was first described among enterococci in the late 1980s in Europe. Subsequently, vancomycin-resistant enteococci (VRE) have been observed in many countries. The genes encoding resistance are carried on plasmids that can tranfer themselves from cell to cell and on tranponsons that can jump from plamids to the chromosome. Up to now, at least six resistance operon types are characterized, namely VanA, VanB, VanC, VanD, VanE and VanG. The VanA and VanB operons are detected on plasmids or in the chromosome, whereas the rest are found in the chromosome. In addition, Streptomyces, which is non-pathogenic, non-glycopeptide-producing actinomycete, also shows high-level resistance to VCM. In Streptomyces, novel genes (vanK and vanJ) are characterized with no counterparts found in the resistance clusters of pathogenic bacteria. The expression of vancomycin resistance pathway is induced by the VanS-VanR two component system, and D-Ala-D-Lac or D-Ala-D-Ser dipsipeptides are formed in place of D-Ala-D-Ala dipeptide. Thus, VCM cannot bind to pentadepsipeptide[D-Lac] or pentadepsipeptide[D-Ser]. The D-Ala-D-Lac variation shows high levels of resistance to VCM, especially in VanA type, wheras the D-Ala-D-Ser variation shows low levels of resistance. The modified pepidoglycan can interact with cross-linking enzymes (PBPs), thus cell wall is successfully formed.

## Genes
- PSQ90_13710: D-alanine--D-alanine ligase [K01921; EC 6.3.2.4]
- alr (PSQ90_15160): alanine racemase [K01775; EC 5.1.1.1]
- PSQ90_13680: UDP-N-acetylmuramoyl-tripeptide--D-alanyl-D-alanine ligase [K01929; EC 6.3.2.10]
- mraY (PSQ90_13685): phospho-N-acetylmuramoyl-pentapeptide-transferase [K01000; EC 2.7.8.13]
- murG (PSQ90_13695): undecaprenyldiphospho-muramoylpentapeptide beta-N-acetylglucosaminyltransferase [K02563; EC 2.4.1.227]
